XMP biosynthesis via de novo pathway in Leptospira andrefontaineae

Class: Purine metabolism. Proteins placed by automatic annotation (unreviewed entries).

Sub-pathway: XMP from IMP
Step 1 of 1: IMP dehydrogenase (EC 1.1.1.205). Genes: guaB (EHO65_04000, A0A4R9HB67)
  IMP + NAD(+) + H2O = XMP + NADH + H(+) [RHEA:11708]
